Pathway: beta-Lactam resistance - Borrelia hermsii DAH
KEGG pathway bhr01501
Organism: Borrelia hermsii DAH (Prokaryotes > Bacteria > Spirochaetota > Borrelia)
Projected from a reference pathway through KEGG orthologs, so not all of it need apply to this organism.
Class: Human Diseases > Drug resistance: antimicrobial

[Interactions and regulation (reference wiring, genes placed by orthology)]
beta-Lactam antibiotics inhibits BH0732 [mrcA], BH0718 [mrdA], BH0136 [ftsI] and the complex of BH0141 [acrA] + BH0142 [tolC].
beta-Lactam antibiotics indirectly activates BH0328 [oppA] group (BH0328 [oppA], BH0329 [oppA], BH0332 [oppB], BH0333 [oppC], BH0334 [oppD], BH0335 [oppF]).
BH0328 [oppA] group indirectly activates BH0620 [nagZ]/BH0002 [nagZ].

[Genes]
BH0620: beta-hexosaminidase [K01207; EC 3.2.1.52]
BH0002: hypothetical protein [K01207; EC 3.2.1.52]
BH0328: oligopeptide-binding protein OppA [K15580]
BH0329: oligopeptide-binding protein OppA [K15580]
BH0332: oligopeptide transport system permease protein OppB [K15581]
BH0333: oligopeptide transport system permease protein OppC [K15582]
BH0334: oligopeptide transport ATP-binding protein OppD [K15583]
BH0335: transporter [K10823]
BH0141: acriflavin resistance periplasmic protein [K03585]
BH0142: outer membrane protein TolC [K12340]
BH0732: multimodular transpeptidase-transglycosylase PBP 1A [K05366; EC 2.4.99.28, 3.4.16.4]
BH0718: cell elongation specific D,D-transpeptidase [K05515; EC 3.4.16.4]
BH0136: division specific D,D-transpeptidase [K03587; EC 3.4.16.4]
